# Ubiquinone and other terpenoid-quinone biosynthesis - Candidatus Rhodoluna planktonica
KEGG pathway rpla00130
Organism: Candidatus Rhodoluna planktonica (Prokaryotes > Bacteria > Actinomycetota > Rhodoluna)
The steps and any description are KEGG's general ones. This genome's genes are matched to them by orthology.
Class: Metabolism > Metabolism of cofactors and vitamins

[Menaquinone biosynthesis, chorismate (+ polyprenyl-PP) => menaquinol (module M00116, partly present)]
(1) Chorismate <=> Isochorismate (R01717, EC 5.4.4.2). Catalysed by menaquinone-specific isochorismate synthase: A4Z71_00830.
(2) Isochorismate => 2-Succinyl-5-enolpyruvyl-6-hydroxy-3-cyclohexene-1-carboxylate. Isochorismate + 2-Oxoglutarate <=> 2-Succinyl-5-enolpyruvyl-6-hydroxy-3-cyclohexene-1-carboxylate + CO2 (R08165, EC 2.2.1.9). Catalysed by 2-succinyl-5-enolpyruvyl-6-hydroxy-3-cyclohexene-1-carboxylate synthase: A4Z71_00820.
(3) 2-Succinyl-5-enolpyruvyl-6-hydroxy-3-cyclohexene-1-carboxylate => (1R,6R)-6-Hydroxy-2-succinylcyclohexa-2,4-diene-1-carboxylate. Reaction R08166. No gene is listed for this step.
(4) (1R,6R)-6-Hydroxy-2-succinylcyclohexa-2,4-diene-1-carboxylate => 2-Succinylbenzoate. 2-Succinylbenzoate + H2O <=> (1R,6R)-6-Hydroxy-2-succinylcyclohexa-2,4-diene-1-carboxylate (R04031, EC 4.2.1.113). Catalysed by o-succinylbenzoate synthase: A4Z71_00790, A4Z71_03090.
(5) 2-Succinylbenzoate => 2-Succinylbenzoyl-CoA. ATP + 2-Succinylbenzoate + CoA <=> AMP + Diphosphate + 2-Succinylbenzoyl-CoA (R04030, EC 6.2.1.26). Catalysed by o-succinylbenzoate---CoA ligase: A4Z71_00800.
(6) 2-Succinylbenzoyl-CoA <=> 1,4-Dihydroxy-2-naphthoyl-CoA. 2-Succinylbenzoyl-CoA <=> 1,4-Dihydroxy-2-naphthoyl-CoA + H2O (R07263, EC 4.1.3.36). Catalysed by naphthoate synthase: A4Z71_00795.
(7) 1,4-Dihydroxy-2-naphthoyl-CoA => 1,4-Dihydroxy-2-naphthoate. Reaction R07262. No gene is listed for this step.
(8) 1,4-Dihydroxy-2-naphthoate + all-trans-Polyprenyl diphosphate => Demethylmenaquinol. all-trans-Polyprenyl diphosphate + 1,4-Dihydroxy-2-naphthoate <=> Demethylmenaquinol + Diphosphate + CO2 (R10757, EC 2.5.1.74). Catalysed by 1,4-dihydroxy-2-naphthoate polyprenyltransferase: A4Z71_00805.
(9) Demethylmenaquinol => Menaquinol. Demethylmenaquinol + S-Adenosyl-L-methionine <=> Menaquinol + S-Adenosyl-L-homocysteine (R09736, EC 2.1.1.163). Catalysed by demethylmenaquinone methyltransferase / 2-methoxy-6-polyprenyl-1,4-benzoquinol methylase: A4Z71_00840.

[Further reactions]
  2-Methoxy-6-all-trans-polyprenyl-1,4-benzoquinol => 5-Methoxy-2-methyl-3-(all-trans-polyprenyl)benzene-1,4-diol. S-Adenosyl-L-methionine + 2-Methoxy-6-all-trans-polyprenyl-1,4-benzoquinol <=> S-Adenosyl-L-homocysteine + 5-Methoxy-2-methyl-3-(all-trans-polyprenyl)benzene-1,4-diol (R09737, EC 2.1.1.201). Catalysed by demethylmenaquinone methyltransferase / 2-methoxy-6-polyprenyl-1,4-benzoquinol methylase: A4Z71_00840.
  2-Polyprenyl-6-methoxy-1,4-benzoquinone + S-Adenosyl-L-methionine <=> 2-Polyprenyl-3-methyl-6-methoxy-1,4-benzoquinone + S-Adenosyl-L-homocysteine (R08774). Catalysed by demethylmenaquinone methyltransferase / 2-methoxy-6-polyprenyl-1,4-benzoquinol methylase: A4Z71_00840.
